Lysine biosynthesis in Crocosphaera subtropica ATCC 51142
Subsystem of KBase model GCF_000017845.1, a genome-scale metabolic model of Crocosphaera subtropica ATCC 51142. It holds 8 reactions and 5 genes.
The model file names no subsystems; reactions are grouped by the subsystem or pathway that their identifiers have in BiGG, VMH, KEGG or MetaCyc, so a group may be only a fragment of its pathway.

1. LL-2,6-Diaminoheptanedioate 2-epimerase (rxn01974_c0), EC 5.1.1.7
   LL-2,6-Diaminopimelate <-> meso-2,6-Diaminopimelate  (cytosol)
   Genes: CCE_RS19580

2. UDP-N-acetylmuramoyl-L-alanyl-D-glutamate:(L)-meso-2,6-diaminoheptanedioate gamma-ligase (ADP-forming) (rxn02011_c0), EC 6.3.2.13
   ATP + meso-2,6-Diaminopimelate + UDP-N-acetylmuramoyl-L-alanyl-D-glutamate -> ADP + Phosphate + H+ + UDP-N-acetylmuramoyl-L-alanyl-D-gamma-glutamyl-meso-2-6-diaminopimelate  (cytosol)
   Genes: CCE_RS03905

3. UDP-N-acetylmuramoyl-L-alanyl-D-glutamyl-meso-2,6-diaminoheptanedioate:D-alanyl-D-alanine ligase(ADP-forming) (rxn03164_c0), EC 6.3.2.10, 6.3.2.15
   ATP + Ala-Ala + UDP-N-acetylmuramoyl-L-alanyl-D-gamma-glutamyl-meso-2-6-diaminopimelate -> ADP + Phosphate + H+ + UDP-N-acetylmuramoyl-L-alanyl-D-glutamyl-6-carboxy-L-lysyl-D-alanyl- D-alanine  (cytosol)

4. meso-2,6-diaminoheptanedioate carboxy-lyase (L-lysine-forming) (rxn00313_c0), EC 4.1.1.20
   H+ + meso-2,6-Diaminopimelate -> CO2 + L-Lysine  (cytosol)
   Genes: CCE_RS06375

5. rxn03012 (rxn03012_c0), EC 3.5.99.-
   L-2-Amino-6-oxopimelate -> H2O + H+ + tetrahydrodipicolinate  (cytosol)

6. LL-2,6-diaminoheptanedioate:2-oxoglutarate aminotransferase (rxn07441_c0), EC 2.6.1.83
   2-Oxoglutarate + LL-2,6-Diaminopimelate <-> H2O + L-Glutamate + H+ + tetrahydrodipicolinate  (cytosol)
   Genes: CCE_RS12335

7. acetyl-CoA:2-oxoglutarate C-acetyltransferase (thioester-hydrolysing, carboxymethyl forming) (rxn00202_c0), EC 2.3.3.14, 4.1.3.21
   H2O + Acetyl-CoA + 2-Oxoglutarate -> CoA + H+ + Homocitrate  (cytosol)
   Genes: CCE_RS02635

8. 2,3,4,5-Tetrahydrodipicolinate:NADP+ oxidoreductase (rxn02929_c0), EC 1.3.1.26
   NADPH + H+ + Dihydrodipicolinate -> NADP + tetrahydrodipicolinate  (cytosol)